Sec pathway in Acetobacterium woodii DSM 1030

Genome GCF_000247605.1 (Clostridia); 7 of 9 orthologous groups present.

- SecA, Preprotein translocase subunit SecA (COG0653): AWO_RS14420 (WP_041669073.1, 836 aa)
- SecE, Preprotein translocase subunit SecE (COG0690): AWO_RS05510 (WP_014355471.1, 125 aa)
- SecG, Protein translocase subunit SecG (COG1314): AWO_RS12605 (WP_041668915.1, 75 aa)
- SecY, Preprotein translocase subunit SecY (COG0201): AWO_RS14615 (WP_014357193.1, 419 aa)
- Srp, Signal recognition particle GTPase Srp/Ffh (COG0541): AWO_RS10915 (WP_014356494.1, 445 aa)
- FtsY, Signal recognition particle GTPase FtsY (COG0552): AWO_RS10925 (WP_041668744.1, 300 aa)
- YidC, Membrane protein insertase Oxa1/YidC/SpoIIIJ (COG0706): AWO_RS18235 (WP_014357862.1, 318 aa)
Not found in this genome: SecB (COG1952), Oxa1 (COG1422)
